Phosphatidylserine biosynthesis in Anas platyrhynchos platyrhynchos

Class: Phospholipid metabolism. Proteins placed by automatic annotation (unreviewed entries).

Member: L-serine-phosphatidylethanolamine phosphatidyltransferase (EC 2.7.8.29). Genes: PTDSS2 (U3I578)
  a 1,2-diacyl-sn-glycero-3-phosphoethanolamine + L-serine = a 1,2-diacyl-sn-glycero-3-phospho-L-serine + ethanolamine [RHEA:27606]
  1-octadecanoyl-2-(9Z-octadecenoyl)-sn-glycero-3-phosphoethanolamine + L-serine = 1-octadecanoyl-2-(9Z-octadecenoyl)-sn-glycero-3-phospho-L-serine + ethanolamine [RHEA:40795]
  1-(1Z-octadecenyl)-2-(4Z,7Z,10Z,13Z,16Z,19Z-docosahexaenoyl)-sn-glycero-3-phosphoethanolamine + L-serine = 1-(1Z-octadecenyl)-2-(4Z,7Z,10Z,13Z,16Z,19Z-docosahexaenoyl)-sn-glycero-3-phospho-L-serine + ethanolamine [RHEA:41496]
  1-octadecanoyl-2-(5Z,8Z,11Z,14Z)-eicosatetraenoyl-sn-glycero-3-phosphoethanolamine + L-serine = 1-octadecanoyl-2-(5Z,8Z,11Z,14Z)-eicosatetraenoyl-sn-glycero-3-phosphoserine + ethanolamine [RHEA:41500]
  1-hexadecanoyl-2-(9Z-octadecenoyl)-sn-glycero-3-phosphoethanolamine + L-serine = 1-hexadecanoyl-2-(9Z-octadecenoyl)-sn-glycero-3-phospho-L-serine + ethanolamine [RHEA:41484]
  1-octadecanoyl-2-(4Z,7Z,10Z,13Z,16Z,19Z-docosahexaenoyl)-sn-glycero-3-phosphoethanolamine + L-serine = 1-octadecanoyl-2-(4Z,7Z,10Z,13Z,16Z,19Z-docosahexaenoyl)-sn-glycero-3-phosphoserine + ethanolamine [RHEA:41492]
  1-(1Z-octadecenyl)-2-(9Z-octadecenoyl)-sn-glycero-3-phosphoethanolamine + L-serine = 1-(1Z-octadecenyl)-2-(9Z-octadecenoyl)-sn-glycero-3-phospho-L-serine + ethanolamine [RHEA:41600]
  1-(1Z-octadecenyl)-2-(5Z,8Z,11Z,14Z- eicosatetraenoyl)-sn-glycero-3-phosphoethanolamine + L-serine = 1-(1Z-octadecenyl)-2-(5Z,8Z,11Z,14Z-eicosatetraenoyl)-sn-glycero-3-phospho-L-serine + ethanolamine [RHEA:41604]
  1-hexadecanoyl-2-(4Z,7Z,10Z,13Z,16Z,19Z-docosahexaenoyl)-sn-glycero-3-phosphoethanolamine + L-serine = 1-hexadecanoyl-2-(4Z,7Z,10Z,13Z,16Z,19Z-docosahexaenoyl)-sn-glycero-3-phosphoserine + ethanolamine [RHEA:41488]
Member: L-serine-phosphatidylethanolamine phosphatidyltransferase (EC 2.7.8.29). Genes: PTDSS1 (U3IZB9)
  a 1,2-diacyl-sn-glycero-3-phosphoethanolamine + L-serine = a 1,2-diacyl-sn-glycero-3-phospho-L-serine + ethanolamine [RHEA:27606]
  a 1,2-diacyl-sn-glycero-3-phosphocholine + L-serine = a 1,2-diacyl-sn-glycero-3-phospho-L-serine + choline [RHEA:45088]
